L-leucine biosynthesis in Mycolicibacterium rutilum

Class: Amino-acid biosynthesis. Proteins placed by automatic annotation (unreviewed entries).

Sub-pathway: L-leucine from 3-methyl-2-oxobutanoate
Step 1 of 4: 2-isopropylmalate synthase (EC 2.3.3.13). Genes: leuA (SAMN04489835_1843, A0A1H6JK90)
  3-methyl-2-oxobutanoate + acetyl-CoA + H2O = (2S)-2-isopropylmalate + CoA + H(+) [RHEA:21524]
Step 2 of 4: 3-isopropylmalate dehydratase (EC 4.2.1.33). Genes: leuC (SAMN04489835_5067, A0A1H6LE81), leuD (SAMN04489835_5066, A0A1H6LKF7)
  (2R,3S)-3-isopropylmalate = (2S)-2-isopropylmalate [RHEA:32287]
Step 3 of 4: 3-isopropylmalate dehydrogenase (EC 1.1.1.85). Genes: leuB (SAMN04489835_5074, A0A1H6LPI6)
  (2R,3S)-3-isopropylmalate + NAD(+) = 4-methyl-2-oxopentanoate + CO2 + NADH [RHEA:32271]
Step 4 of 4: branched-chain-amino-acid transaminase (EC 2.6.1.42). Genes: SAMN04489835_3655 (A0A1H6KTN4)
  L-isoleucine + 2-oxoglutarate = (S)-3-methyl-2-oxopentanoate + L-glutamate [RHEA:24801]
  L-leucine + 2-oxoglutarate = 4-methyl-2-oxopentanoate + L-glutamate [RHEA:18321]
  L-valine + 2-oxoglutarate = 3-methyl-2-oxobutanoate + L-glutamate [RHEA:24813]
